Pyruvate metabolism in Alicyclobacillus acidoterrestris ATCC 49025
Subsystem of EMBL GEMs Alicyclobacillus acidoterrestris ATCC 49025, a genome-scale metabolic model of Alicyclobacillus acidoterrestris ATCC 49025. It holds 8 reactions and 8 genes.
The model file names no subsystems; reactions are grouped by the subsystem or pathway that their identifiers have in BiGG, VMH, KEGG or MetaCyc, so a group may be only a fragment of its pathway.

reaction | equation | compartment | EC | gene rule | PMID
Acetate kinase | Acetate + ATP ⇌ Acetyl phosphate + ADP | cytosol | 2.7.2.15 | WP_021295786.1 | -
Acetyl-CoA synthetase | Acetate + ATP + CoA → Acetyl-CoA + AMP + Diphosphate | cytosol | 6.2.1.1 | WP_021297431.1 | -
Acetaldehyde dehydrogenase (acetylating) | Acetaldehyde + CoA + NAD+ ⇌ Acetyl-CoA + H+ + NADH | cytosol | 1.2.1.10 | WP_021297959.1 | -
Succinyl-CoA:acetate CoA transferase | Acetate + Succinyl-CoA ⇌ Acetyl-CoA + Succinate | cytosol | 2.8.3.18 | WP_021296675.1 | -
Aldose reductase (acetol) | Acetol + H+ + NADPH → (S)-Propane-1,2-diol + NADP+ | cytosol | - | - | -
Pyruvate decarboxylase | H+ + Pyruvate → Acetaldehyde + CO2 | cytosol | 4.1.1.1 | WP_021296862.1 | -
Alcohol dehydrogenase  reverse rxn  acetaldehyde   ethanol | Acetaldehyde + H+ + NADH → Ethanol + NAD+ | cytosol | 1.1.1.71 | WP_021294726.1 or WP_021296877.1 | -
Alcohol dehydrogenase (ethanol) | Ethanol + NAD+ ⇌ Acetaldehyde + H+ + NADH | cytosol | 1.1.1.71 | WP_021294726.1 or WP_021295188.1 or WP_021296877.1 | -